Cytoskeleton organisation > microfilament network > actin-membrane compartment interaction > NET-type actin-membrane nexus protein families > actin-binding protein (NET3)
Utricularia gibba, MapMan bin assignment (PLAZA 5.0)

Identifier: 20.2.5.1.3
Parent bin: Cytoskeleton organisation > microfilament network > actin-membrane compartment interaction > NET-type actin-membrane nexus protein families

Genes assigned to this bin (2):
- unitig_22.g5249
- unitig_8.g3718
